Organism: Streptomyces mesophilus. Proteins placed by automatic annotation (unreviewed entries).

Sub-pathway: L-seryl-tRNA(Sec) from L-serine and tRNA(Sec)
Step 1 of 1: serine--tRNA ligase (EC 6.1.1.11). Genes: serS (G6045_27055, A0A6G4XRF4)
  tRNA(Sec) + L-serine + ATP = L-seryl-tRNA(Sec) + AMP + diphosphate + H(+) [RHEA:42580]
  tRNA(Ser) + L-serine + ATP = L-seryl-tRNA(Ser) + AMP + diphosphate + H(+) [RHEA:12292]

Pathway: selenocysteinyl-tRNA(Sec) biosynthesis (aminoacyl-trna biosynthesis) in Streptomyces mesophilus.
